Chromatin organisation > post-translational histone modification > histone lysine methylation > AOD group histone demethylase activities > lysine-specific demethylase (LDL/KDM1)
Solanum lycopersicum, MapMan bin assignment (PLAZA 5.0)

Identifier: 12.3.3.7.1
Parent bin: Chromatin organisation > post-translational histone modification > histone lysine methylation > AOD group histone demethylase activities

Genes assigned to this bin (4):
Solyc07g063500.4, LOC101261714, Solyc07g063450.3, LOC101267859
